MapMan bin: Nutrient uptake > metal homeostasis > iron > long-distance iron transport > ferric-citrate complex transporter (FRD)
Species: Hordeum vulgare
Database: MapMan bin assignment (PLAZA 5.0)
Identifier: 25.4.2.5.1
Parent bin: Nutrient uptake > metal homeostasis > iron > long-distance iron transport

Genes assigned to this bin (2):
- Horvu_MOREX_1H01G440200
- Horvu_MOREX_4H01G382300
